Putative Transporters in Stappia indica SBBC 49
Subsystem of EMBL GEMs Stappia indica SBBC 49, a genome-scale metabolic model of Stappia indica SBBC 49. It holds 3 reactions and 1 gene.
The model file names no subsystems; reactions are grouped by the subsystem or pathway that their identifiers have in BiGG, VMH, KEGG or MetaCyc, so a group may be only a fragment of its pathway.

1. D-galactarte transport via proton symport, reversible
   D-Galactarate [extracellular space] + H+ [extracellular space] <-> D-Galactarate [cytosol] + H+ [cytosol]

2. 3-(3-hydroxyphenyl)propionate transport via proton symport, reversible
   3-(3-hydroxy-phenyl)propionate [extracellular space] + H+ [extracellular space] <-> 3-(3-hydroxy-phenyl)propionate [cytosol] + H+ [cytosol]

3. 3-phenylpropionate transport via proton symport, reversible
   H+ [extracellular space] + Phenylpropanoate [extracellular space] <-> H+ [cytosol] + Phenylpropanoate [cytosol]
   Genes: WP_067217106.1